MapMan bin: RNA processing > pre-mRNA splicing > U12-type-intron-specific minor spliceosome > U11/U12 small nuclear ribonucleoprotein particle (snRNP) > protein factor (U11/U12-25K)
Species: Oropetium thomaeum
Database: MapMan bin assignment (PLAZA 5.0)
Identifier: 16.2.4.2.2
Parent bin: RNA processing > pre-mRNA splicing > U12-type-intron-specific minor spliceosome > U11/U12 small nuclear ribonucleoprotein particle (snRNP)

Genes assigned to this bin (1):
- Ot_Chr6_g01977
